One subsystem of AGORA2 Acidaminococcus massiliensis Marseille P2828, a genome-scale metabolic model of Acidaminococcus massiliensis Marseille P2828, version 2.01: 9 reactions and 2 genes.

1. Cobinamide adenyltransferase, EC 2.5.1.17
   ATP + Cobinamide + H+ <-> Adenosyl cobinamide + triphosphate(5-)  (cytosol)

2. Adenosyl cobinamide kinase, EC 2.7.1.156
   Adenosyl cobinamide + ATP -> Adenosyl cobinamide phosphate + ADP + H+  (cytosol)

3. Adenosyl cobinamide phosphate guanyltransferase, EC 2.7.1.156
   Adenosyl cobinamide phosphate + GTP + H+ -> Adenosine-GDP-cobinamide + Diphosphate  (cytosol)

4. Adenosylcobalamin 5-phosphate synthase, EC 3.1.3.73
   Adenosine-GDP-cobinamide + N1-(alpha-D-ribosyl)-5,6-dimethylbenzimidazole -> Adenosylcobalamin + GMP + H+  (cytosol)

5. alpha-ribazole 5-phosphate phosphatase, EC 3.1.3.-
   N1-(5-Phospho-alpha-D-ribosyl)-5,6-dimethylbenzimidazole + H2O -> phosphate + N1-(alpha-D-ribosyl)-5,6-dimethylbenzimidazole  (cytosol)

6. S adenosyl L methionine uroporphyrinogen III C methyltransferase
   S-Adenosyl-L-methionine + Uroporphyrinogen III <-> S-Adenosyl-L-homocysteine + H+ + Precorrin 1  (cytosol)
   Genes: cobA [BQ2657_RS01215]

7. S adenosyl L methionine precorrin 1 C methyltransferase
   S-Adenosyl-L-methionine + Precorrin 1 <-> S-Adenosyl-L-homocysteine + dihydrosirohydrochlorin  (cytosol)
   Genes: cobA [BQ2657_RS01215]

8. sirohydrochlorin dehydrogenase (NAD), EC 1.3.1.76, 2.1.1.107
   dihydrosirohydrochlorin + NAD+ -> H+ + NADH + sirohydrochlorin  (cytosol)
   Genes: BQ2657_RS01210

9. sirohydrochlorin ferrochelatase, EC 2.1.1.107, 1.3.1.76, 4.99.1.4
   Fe2+ + sirohydrochlorin -> 3 H+ + Siroheme  (cytosol)
   Genes: BQ2657_RS01210

Subsystem: Vitamin B12 metabolism